FMN biosynthesis in Methylocella silvestris BL2

Class: Cofactor biosynthesis. Proteins placed by automatic annotation (unreviewed entries).

Sub-pathway: FMN from riboflavin (ATP route)
Step 1 of 1: riboflavin kinase (EC 2.7.1.26); FAD synthase (EC 2.7.7.2). Genes: Msil_0682 (B8EP65)
  riboflavin + ATP = FMN + ADP + H(+) [RHEA:14357]
  FMN + ATP + H(+) = FAD + diphosphate [RHEA:17237]
